Transport, Inner Membrane in Magnetococcus marinus MC 1
Subsystem of EMBL GEMs Magnetococcus marinus MC 1, a genome-scale metabolic model of Magnetococcus marinus MC 1. It holds 100 reactions and 23 genes.
The model file names no subsystems; reactions are grouped by the subsystem or pathway that their identifiers have in BiGG, VMH, KEGG or MetaCyc, so a group may be only a fragment of its pathway.

reaction | equation | compartment | EC | gene rule | PMID
12DGR120tipp: 1,2 diacylglycerol transport via flipping (periplasm to cytoplasm, n-C12:0) | 1,2-Diacyl-sn-glycerol (didodecanoyl, n-C12:0) [periplasm] -> 1,2-Diacyl-sn-glycerol (didodecanoyl, n-C12:0) [cytosol] | several | - | - | -
12DGR140tipp: 1,2 diacylglycerol transport via flipping (periplasm to cytoplasm, n-C14:0) | 1,2-Diacyl-sn-glycerol (ditetradecanoyl, n-C14:0) [periplasm] -> 1,2-Diacyl-sn-glycerol (ditetradecanoyl, n-C14:0) [cytosol] | several | - | - | -
12DGR141tipp: 1,2 diacylglycerol transport via flipping (periplasm to cytoplasm, n-C14:1) | 1,2-Diacyl-sn-glycerol (ditetradec-7-enoyl, n-C14:1) [periplasm] -> 1,2-Diacyl-sn-glycerol (ditetradec-7-enoyl, n-C14:1) [cytosol] | several | - | - | -
12DGR160tipp: 1,2 diacylglycerol transport via flipping (periplasm to cytoplasm, n-C16:0) | 1,2-Diacyl-sn-glycerol (dihexadecanoyl, n-C16:0) [periplasm] -> 1,2-Diacyl-sn-glycerol (dihexadecanoyl, n-C16:0) [cytosol] | several | - | - | -
12DGR161tipp: 1,2 diacylglycerol transport via flipping (periplasm to cytoplasm, n-C16:1) | 1,2-Diacyl-sn-glycerol (dihexadec-9-enoyl, n-C16:1) [periplasm] -> 1,2-Diacyl-sn-glycerol (dihexadec-9-enoyl, n-C16:1) [cytosol] | several | - | - | -
12DGR180tipp: 1,2 diacylglycerol transport via flipping (periplasm to cytoplasm, n-C18:0) | 1,2-Diacyl-sn-glycerol (dioctadecanoyl, n-C18:0) [periplasm] -> 1,2-Diacyl-sn-glycerol (dioctadecanoyl, n-C18:0) [cytosol] | several | - | - | -
12DGR181tipp: 1,2 diacylglycerol transport via flipping (periplasm to cytoplasm, n-C18:1) | 1,2-Diacyl-sn-glycerol (dioctadec-11-enoyl, n-C18:1) [periplasm] -> 1,2-Diacyl-sn-glycerol (dioctadec-11-enoyl, n-C18:1) [cytosol] | several | - | - | -
2AGPE120tipp: 2-Acyl-sn-glycero-3-phosphoethanolamine (n-C12:0) transporter via facilitated diffusion (periplasm) | 2-Acyl-sn-glycero-3-phosphoethanolamine (n-C12:0) [periplasm] -> 2-Acyl-sn-glycero-3-phosphoethanolamine (n-C12:0) [cytosol] | several | - | - | -
2AGPE140tipp: 2-Acyl-sn-glycero-3-phosphoethanolamine (n-C14:0) transporter via facilitated diffusion (periplasm) | 2-Acyl-sn-glycero-3-phosphoethanolamine (n-C14:0) [periplasm] -> 2-Acyl-sn-glycero-3-phosphoethanolamine (n-C14:0) [cytosol] | several | - | - | -
2AGPE141tipp: 2-Acyl-sn-glycero-3-phosphoethanolamine (n-C14:1) transporter via facilitated diffusion (periplasm) | 2-Acyl-sn-glycero-3-phosphoethanolamine (n-C14:1) [periplasm] -> 2-Acyl-sn-glycero-3-phosphoethanolamine (n-C14:1) [cytosol] | several | - | - | -
2AGPG120tipp: 2-Acyl-sn-glycero-3-phosphoglycerol (n-C12:0) transporter via facilitated diffusion (periplasm) | 2-Acyl-sn-glycero-3-phosphoglycerol (n-C12:0) [periplasm] -> 2-Acyl-sn-glycero-3-phosphoglycerol (n-C12:0) [cytosol] | several | - | - | -
2AGPG140tipp: 2-Acyl-sn-glycero-3-phosphoglycerol (n-C14:0) transporter via facilitated diffusion (periplasm) | 2-Acyl-sn-glycero-3-phosphoglycerol (n-C14:0) [periplasm] -> 2-Acyl-sn-glycero-3-phosphoglycerol (n-C14:0) [cytosol] | several | - | - | -
2AGPG141tipp: 2-Acyl-sn-glycero-3-phosphoglycerol (n-C14:1) transporter via facilitated diffusion (periplasm) | 2-Acyl-sn-glycero-3-phosphoglycerol (n-C14:1) [periplasm] -> 2-Acyl-sn-glycero-3-phosphoglycerol (n-C14:1) [cytosol] | several | - | - | -
2AGPG160tipp: 2-Acyl-sn-glycero-3-phosphoglycerol (n-C16:0) transporter via facilitated diffusion (periplasm) | 2-Acyl-sn-glycero-3-phosphoglycerol (n-C16:0) [periplasm] -> 2-Acyl-sn-glycero-3-phosphoglycerol (n-C16:0) [cytosol] | several | - | - | -
2AGPG161tipp: 2-Acyl-sn-glycero-3-phosphoglycerol (n-C16:1) transporter via facilitated diffusion (periplasm) | 2-Acyl-sn-glycero-3-phosphoglycerol (n-C16:1) [periplasm] -> 2-Acyl-sn-glycero-3-phosphoglycerol (n-C16:1) [cytosol] | several | - | - | -
2AGPG180tipp: 2-Acyl-sn-glycero-3-phosphoglycerol (n-C18:0) transporter via facilitated diffusion (periplasm) | 2-Acyl-sn-glycero-3-phosphoglycerol (n-C18:0) [periplasm] -> 2-Acyl-sn-glycero-3-phosphoglycerol (n-C18:0) [cytosol] | several | - | - | -
2AGPG181tipp: 2-Acyl-sn-glycero-3-phosphoglycerol (n-C18:1) transporter via facilitated diffusion (periplasm) | 2-Acyl-sn-glycero-3-phosphoglycerol (n-C18:1) [periplasm] -> 2-Acyl-sn-glycero-3-phosphoglycerol (n-C18:1) [cytosol] | several | - | - | -
2PGt6pp: D Glycerate 2 phosphate phosphate antiporter periplasm | Phosphate [cytosol] + D-Glycerate 2-phosphate [periplasm] -> D-Glycerate 2-phosphate [cytosol] + Phosphate [periplasm] | several | - | - | -
3OXOADPt_pp: 3OXOADPt LPAREN pp RPAREN | H+ [periplasm] + 3-Oxoadipate [periplasm] <-> H+ [cytosol] + 3-Oxoadipate [cytosol] | several | - | - | -
3PGt6pp: 3 Phospho D glycerate phosphate antiporter periplasm | Phosphate [cytosol] + 3-Phospho-D-glycerate [periplasm] -> 3-Phospho-D-glycerate [cytosol] + Phosphate [periplasm] | several | - | - | -
4HBALDt2pp: 4-hydroxybenzoaldehyde transport in via proton symport  (periplasm) | H+ [periplasm] + 4-Hydroxybenzaldehyde [periplasm] -> H+ [cytosol] + 4-Hydroxybenzaldehyde [cytosol] | several | - | - | -
4HOXPACt2pp: 4 hydroxyphenylacetate transport in via proton symport periplasm | H+ [periplasm] + 4-Hydroxyphenylacetate [periplasm] -> H+ [cytosol] + 4-Hydroxyphenylacetate [cytosol] | several | - | - | -
4HTHRtrpp: 4-hydroxy-L-threonine transport | H+ [periplasm] + 4-Hydroxy-L-threonine [periplasm] <-> 4-Hydroxy-L-threonine [cytosol] + H+ [cytosol] | several | - | - | -
ACONCtupp: Cisaconitate transport periplasm | Cis-Aconitate [periplasm] -> Cis-Aconitate [cytosol] | several | - | - | -
ACt2rpp: Acetate reversible transport via proton symport (periplasm) | Acetate [periplasm] + H+ [periplasm] <-> Acetate [cytosol] + H+ [cytosol] | several | - | WP_011712717.1 | -
ACt4pp: Na+/Acetate symport (periplasm) | Acetate [periplasm] + Sodium [periplasm] <-> Acetate [cytosol] + Sodium [cytosol] | several | - | WP_011712717.1 | -
ALAALAabcpp: D-alanyl-D-alanine (DalaDala) transport via ABC system (periplasm) | ATP [cytosol] + H2O [cytosol] + D-Alanyl-D-alanine [periplasm] -> ADP [cytosol] + D-Alanyl-D-alanine [cytosol] + H+ [cytosol] + Phosphate [cytosol] | several | - | - | -
ARGAGMt7pp: Arginine/agmatine antiport (periplasm) | Agmatine [cytosol] + L-Arginine [periplasm] <-> L-Arginine [cytosol] + Agmatine [periplasm] | several | - | - | -
BTOHt2rpp: Butanol transport via proton symport (periplasm) | H+ [periplasm] + Butanol [periplasm] <-> H+ [cytosol] + Butanol [cytosol] | several | - | - | -
BUTt2rpp: Butyrate transport via proton symport, reversible (periplasm) | Butyrate (n-C4:0) [periplasm] + H+ [periplasm] <-> Butyrate (n-C4:0) [cytosol] + H+ [cytosol] | several | - | WP_011712717.1 | -
BUTt4pp: Butyrate transport via sodium symport (periplasm) | Butyrate (n-C4:0) [periplasm] + Sodium [periplasm] -> Butyrate (n-C4:0) [cytosol] + Sodium [cytosol] | several | - | WP_011712717.1 | -
CITt7pp: Citrate transport via succinate antiport (periplasm) | Succinate [cytosol] + Citrate [periplasm] -> Citrate [cytosol] + Succinate [periplasm] | several | - | WP_011713354.1 | -
CO2tpp: CO2 transporter via diffusion (periplasm) | CO2 [periplasm] <-> CO2 [cytosol] | several | - | none (spontaneous) | -
DALAt2pp: D-alanine transport in via proton symport (periplasm) | D-Alanine [periplasm] + H+ [periplasm] -> D-Alanine [cytosol] + H+ [cytosol] | several | - | - | -
DARBt2rpp: D-arabinose transport via proton symport (periplasm) | H+ [periplasm] + D Arabinose [periplasm] -> H+ [cytosol] + D Arabinose [cytosol] | several | - | WP_011714270.1 | -
DRIBtpp: Deoxy D ribose transport via proton symport periplasm | H+ [periplasm] + Deoxyribose [periplasm] <-> H+ [cytosol] + Deoxyribose [cytosol] | several | - | - | -
ETOHtrpp: Ethanol reversible transport via diffusion (periplasm) | Ethanol [periplasm] <-> Ethanol [cytosol] | several | - | none (spontaneous) | -
FEENTER2tpp: Enterochelin transport2 via ABC system periplasm | ATP [cytosol] + Enterochelin [cytosol] + H2O [cytosol] -> ADP [cytosol] + H+ [cytosol] + Phosphate [cytosol] + Enterochelin [periplasm] | several | - | WP_011713129.1 | -
FOAMtrpp: Formamide transport | Formamide [cytosol] <-> Formamide [periplasm] | several | - | - | -
FRUpts2pp: Fructose transport via PEP:Pyr PTS (f6p generating) (periplasm) | Phosphoenolpyruvate [cytosol] + D-Fructose [periplasm] -> D-Fructose 6-phosphate [cytosol] + Pyruvate [cytosol] | several | - | - | -
PYRt2rpp: Pyruvate reversible transport via proton symport (periplasm) | H+ [periplasm] + Pyruvate [periplasm] <-> H+ [cytosol] + Pyruvate [cytosol] | several | - | WP_011712717.1 | -
GLCURt2rpp: D-glucuronate transport via proton symport, reversible (periplasm) | D-Glucuronate [periplasm] + H+ [periplasm] <-> D-Glucuronate [cytosol] + H+ [cytosol] | several | - | - | -
GLYCtpp: Glycerol transport via channel (periplasm) | Glycerol [cytosol] <-> Glycerol [periplasm] | several | - | none (spontaneous) | -
GUAtpp: Guanine transport via diffusion (periplasm) | Guanine [periplasm] <-> Guanine [cytosol] | several | - | - | -
H2Otpp: H2O transport via diffusion (periplasm) | H2O [periplasm] <-> H2O [cytosol] | several | - | none (spontaneous) | -
H2tpp: Hydrogen transport diffusion (periplasm) | H2 [periplasm] <-> H2 [cytosol] | several | - | none (spontaneous) | -
HYXNtpp: Hypoxanthine transport (periplasm) | Hypoxanthine [periplasm] <-> Hypoxanthine [cytosol] | several | - | - | -
ICITt_kt: ICITt kt | H+ [periplasm] + Isocitrate [periplasm] <-> H+ [cytosol] + Isocitrate [cytosol] | several | - | - | -
ILEabcpp: L-isoleucine transport via ABC system (periplasm) | ATP [cytosol] + H2O [cytosol] + L-Isoleucine [periplasm] -> ADP [cytosol] + H+ [cytosol] + L-Isoleucine [cytosol] + Phosphate [cytosol] | several | - | WP_011712178.1 and WP_011712179.1 and WP_011712180.1 and WP_011712181.1 and WP_011712182.1 | -
K2L4Aabcpp: KDO(2)-lipid IV A transport via ABC system (periplasm) | ATP [cytosol] + H2O [cytosol] + KDO(2)-lipid IV(A) [cytosol] -> ADP [cytosol] + H+ [cytosol] + Phosphate [cytosol] + KDO(2)-lipid IV(A) [periplasm] | several | - | WP_011713129.1 or WP_011714039.1 | -
LEUabcpp: L-leucine transport via ABC system (periplasm) | ATP [cytosol] + H2O [cytosol] + L-Leucine [periplasm] -> ADP [cytosol] + H+ [cytosol] + L-Leucine [cytosol] + Phosphate [cytosol] | several | - | WP_011712178.1 and WP_011712179.1 and WP_011712180.1 and WP_011712181.1 and WP_011712182.1 | -
MEOHtrpp: Methanol reversible transport via diffusion (periplasm) | Methanol [periplasm] <-> Methanol [cytosol] | several | - | none (spontaneous) | -
MNt2pp: Manganese (Mn+2) transport in via proton symport (periplasm) | H+ [periplasm] + Mn2+ [periplasm] -> H+ [cytosol] + Mn2+ [cytosol] | several | - | - | -
NI2t4pp: Nickel transport out via antiport (periplasm) | Nickel [cytosol] + H+ [periplasm] + Potassium [periplasm] -> H+ [cytosol] + Potassium [cytosol] + Nickel [periplasm] | several | - | - | -
NO3t2pp: Nitrate transport in via proton symport (periplasm) | H+ [periplasm] + Nitrate [periplasm] -> H+ [cytosol] + Nitrate [cytosol] | several | - | - | -
OAAt2_2pp: Oxaloacetate transport via proton symport 2 H  periplasm | 2 H+ [periplasm] + Oxaloacetate [periplasm] -> 2 H+ [cytosol] + Oxaloacetate [cytosol] | several | - | - | -
PA120abcpp: Phosphatidate transport via ABC system (n-C12:0, periplasm) | ATP [cytosol] + H2O [cytosol] + 1,2-didodecanoyl-sn-glycerol 3-phosphate [cytosol] -> ADP [cytosol] + H+ [cytosol] + Phosphate [cytosol] + 1,2-didodecanoyl-sn-glycerol 3-phosphate [periplasm] | several | - | WP_011713129.1 or WP_011714039.1 | -
PA140abcpp: Phosphatidate transport via ABC system (n-C14:0, periplasm) | ATP [cytosol] + H2O [cytosol] + 1,2-ditetradecanoyl-sn-glycerol 3-phosphate [cytosol] -> ADP [cytosol] + H+ [cytosol] + Phosphate [cytosol] + 1,2-ditetradecanoyl-sn-glycerol 3-phosphate [periplasm] | several | - | WP_011713129.1 or WP_011714039.1 | -
PA141abcpp: Phosphatidate transport via ABC system (n-C14:1, periplasm) | ATP [cytosol] + H2O [cytosol] + 1,2-ditetradec-7-enoyl-sn-glycerol 3-phosphate [cytosol] -> ADP [cytosol] + H+ [cytosol] + Phosphate [cytosol] + 1,2-ditetradec-7-enoyl-sn-glycerol 3-phosphate [periplasm] | several | - | WP_011713129.1 or WP_011714039.1 | -
PA160abcpp: Phosphatidate transport via ABC system (n-C16:0, periplasm) | ATP [cytosol] + H2O [cytosol] + 1,2-dihexadecanoyl-sn-glycerol 3-phosphate [cytosol] -> ADP [cytosol] + H+ [cytosol] + Phosphate [cytosol] + 1,2-dihexadecanoyl-sn-glycerol 3-phosphate [periplasm] | several | - | WP_011713129.1 or WP_011714039.1 | -
PA161abcpp: Phosphatidate transport via ABC system (n-C16:1, periplasm) | ATP [cytosol] + H2O [cytosol] + 1,2-dihexadec-9-enoyl-sn-glycerol 3-phosphate [cytosol] -> ADP [cytosol] + H+ [cytosol] + Phosphate [cytosol] + 1,2-dihexadec-9-enoyl-sn-glycerol 3-phosphate [periplasm] | several | - | WP_011713129.1 or WP_011714039.1 | -
PA180abcpp: Phosphatidate transport via ABC system (n-C18:0, periplasm) | ATP [cytosol] + H2O [cytosol] + 1,2-dioctadecanoyl-sn-glycerol 3-phosphate [cytosol] -> ADP [cytosol] + H+ [cytosol] + Phosphate [cytosol] + 1,2-dioctadecanoyl-sn-glycerol 3-phosphate [periplasm] | several | - | WP_011713129.1 or WP_011714039.1 | -
PA181abcpp: Phosphatidate transport via ABC system (n-C18:1, periplasm) | ATP [cytosol] + H2O [cytosol] + 1,2-dioctadec-11-enoyl-sn-glycerol 3-phosphate [cytosol] -> ADP [cytosol] + H+ [cytosol] + Phosphate [cytosol] + 1,2-dioctadec-11-enoyl-sn-glycerol 3-phosphate [periplasm] | several | - | WP_011713129.1 or WP_011714039.1 | -
PACt3: Phenylacetic acid transport via sodium symport MSF | Sodium [periplasm] + Phenylacetic acid [periplasm] <-> Sodium [cytosol] + Phenylacetic acid [cytosol] | several | - | - | -
PE120abcpp: Phosphatidylethanolamine transport via ABC system (n-C12:0, periplasm) | ATP [cytosol] + H2O [cytosol] + Phosphatidylethanolamine (didodecanoyl, n-C12:0) [cytosol] -> ADP [cytosol] + H+ [cytosol] + Phosphate [cytosol] + Phosphatidylethanolamine (didodecanoyl, n-C12:0) [periplasm] | several | - | WP_011713129.1 or WP_011713619.1 or WP_011714039.1 | -
PE140abcpp: Phosphatidylethanolamine transport via ABC system (n-C14:0, periplasm) | ATP [cytosol] + H2O [cytosol] + Phosphatidylethanolamine (ditetradecanoyl, n-C14:0) [cytosol] -> ADP [cytosol] + H+ [cytosol] + Phosphate [cytosol] + Phosphatidylethanolamine (ditetradecanoyl, n-C14:0) [periplasm] | several | - | WP_011713129.1 or WP_011714039.1 | -
PE141abcpp: Phosphatidylethanolamine transport via ABC system (n-C14:1, periplasm) | ATP [cytosol] + H2O [cytosol] + Phosphatidylethanolamine (ditetradec-7-enoyl, n-C14:1) [cytosol] -> ADP [cytosol] + H+ [cytosol] + Phosphate [cytosol] + Phosphatidylethanolamine (ditetradec-7-enoyl, n-C14:1) [periplasm] | several | - | WP_011713129.1 or WP_011714039.1 | -
PE160abcpp: Phosphatidylethanolamine transport via ABC system (n-C16:0, periplasm) | ATP [cytosol] + H2O [cytosol] + Phosphatidylethanolamine (dihexadecanoyl, n-C16:0) [cytosol] -> ADP [cytosol] + H+ [cytosol] + Phosphate [cytosol] + Phosphatidylethanolamine (dihexadecanoyl, n-C16:0) [periplasm] | several | - | WP_011713129.1 or WP_011713619.1 or WP_011714039.1 | -
PE161abcpp: Phosphatidylethanolamine transport via ABC system (n-C16:1, periplasm) | ATP [cytosol] + H2O [cytosol] + Phosphatidylethanolamine (dihexadec-9enoyl, n-C16:1) [cytosol] -> ADP [cytosol] + H+ [cytosol] + Phosphate [cytosol] + Phosphatidylethanolamine (dihexadec-9enoyl, n-C16:1) [periplasm] | several | - | WP_011713129.1 or WP_011713619.1 or WP_011714039.1 | -
PE180abcpp: Phosphatidylethanolamine transport via ABC system (n-C18:0, periplasm) | ATP [cytosol] + H2O [cytosol] + Phosphatidylethanolamine (dioctadecanoyl, n-C18:0) [cytosol] -> ADP [cytosol] + H+ [cytosol] + Phosphate [cytosol] + Phosphatidylethanolamine (dioctadecanoyl, n-C18:0) [periplasm] | several | - | WP_011713129.1 or WP_011713619.1 or WP_011714039.1 | -
PE181abcpp: Phosphatidylethanolamine transport via ABC system (n-C18:1, periplasm) | ATP [cytosol] + H2O [cytosol] + Phosphatidylethanolamine (dioctadec-11-enoyl, n-C18:1) [cytosol] -> ADP [cytosol] + H+ [cytosol] + Phosphate [cytosol] + Phosphatidylethanolamine (dioctadec-11-enoyl, n-C18:1) [periplasm] | several | - | WP_011713129.1 or WP_011713619.1 or WP_011714039.1 | -
PG120abcpp: Phosphatidylglycerol transport via ABC system (n-C12:0, periplasm) | ATP [cytosol] + H2O [cytosol] + Phosphatidylglycerol (didodecanoyl, n-C12:0) [cytosol] -> ADP [cytosol] + H+ [cytosol] + Phosphate [cytosol] + Phosphatidylglycerol (didodecanoyl, n-C12:0) [periplasm] | several | - | WP_011713129.1 or WP_011714039.1 | -
PG140abcpp: Phosphatidylglycerol transport via ABC system (n-C14:0, periplasm) | ATP [cytosol] + H2O [cytosol] + Phosphatidylglycerol (ditetradecanoyl, n-C14:0) [cytosol] -> ADP [cytosol] + H+ [cytosol] + Phosphate [cytosol] + Phosphatidylglycerol (ditetradecanoyl, n-C14:0) [periplasm] | several | - | WP_011713129.1 or WP_011714039.1 | -
PG141abcpp: Phosphatidylglycerol transport via ABC system (n-C14:1, periplasm) | ATP [cytosol] + H2O [cytosol] + Phosphatidylglycerol (ditetradec-7-enoyl, n-C14:1) [cytosol] -> ADP [cytosol] + H+ [cytosol] + Phosphate [cytosol] + Phosphatidylglycerol (ditetradec-7-enoyl, n-C14:1) [periplasm] | several | - | WP_011713129.1 or WP_011714039.1 | -
PG160abcpp: Phosphatidylglycerol transport via ABC system (n-C16:0, periplasm) | ATP [cytosol] + H2O [cytosol] + Phosphatidylglycerol (dihexadecanoyl, n-C16:0) [cytosol] -> ADP [cytosol] + H+ [cytosol] + Phosphate [cytosol] + Phosphatidylglycerol (dihexadecanoyl, n-C16:0) [periplasm] | several | - | WP_011713129.1 or WP_011714039.1 | -
PG161abcpp: Phosphatidylglycerol transport via ABC system (n-C16:1, periplasm) | ATP [cytosol] + H2O [cytosol] + Phosphatidylglycerol (dihexadec-9-enoyl, n-C16:1) [cytosol] -> ADP [cytosol] + H+ [cytosol] + Phosphate [cytosol] + Phosphatidylglycerol (dihexadec-9-enoyl, n-C16:1) [periplasm] | several | - | WP_011713129.1 or WP_011714039.1 | -
PG180abcpp: Phosphatidylglycerol transport via ABC system (n-C18:0, periplasm) | ATP [cytosol] + H2O [cytosol] + Phosphatidylglycerol (dioctadecanoyl, n-C18:0) [cytosol] -> ADP [cytosol] + H+ [cytosol] + Phosphate [cytosol] + Phosphatidylglycerol (dioctadecanoyl, n-C18:0) [periplasm] | several | - | WP_011713129.1 or WP_011714039.1 | -
PG181abcpp: Phosphatidylglycerol transport via ABC system (n-C18:1, periplasm) | ATP [cytosol] + H2O [cytosol] + Phosphatidylglycerol (dioctadec-11-enoyl, n-C18:1) [cytosol] -> ADP [cytosol] + H+ [cytosol] + Phosphate [cytosol] + Phosphatidylglycerol (dioctadec-11-enoyl, n-C18:1) [periplasm] | several | - | WP_011713129.1 or WP_011714039.1 | -
PGP120abcpp: Phosphatidylglycerophosphate transport via ABC system (n-C12:0, periplasm) | ATP [cytosol] + H2O [cytosol] + Phosphatidylglycerophosphate (didodecanoyl, n-C12:0) [cytosol] -> ADP [cytosol] + H+ [cytosol] + Phosphate [cytosol] + Phosphatidylglycerophosphate (didodecanoyl, n-C12:0) [periplasm] | several | - | WP_011713129.1 or WP_011713619.1 or WP_011714039.1 | -
PGP140abcpp: Phosphatidylglycerophosphate transport via ABC system (n-C14:0, periplasm) | ATP [cytosol] + H2O [cytosol] + Phosphatidylglycerophosphate (ditetradecanoyl, n-C14:0) [cytosol] -> ADP [cytosol] + H+ [cytosol] + Phosphate [cytosol] + Phosphatidylglycerophosphate (ditetradecanoyl, n-C14:0) [periplasm] | several | - | WP_011713129.1 or WP_011714039.1 | -
PGP141abcpp: Phosphatidylglycerophosphate transport via ABC system (n-C14:1, periplasm) | ATP [cytosol] + H2O [cytosol] + Phosphatidylglycerophosphate (ditetradec-7-enoyl, n-C14:1) [cytosol] -> ADP [cytosol] + H+ [cytosol] + Phosphate [cytosol] + Phosphatidylglycerophosphate (ditetradec-7-enoyl, n-C14:1) [periplasm] | several | - | WP_011713129.1 or WP_011714039.1 | -
PGP160abcpp: Phosphatidylglycerophosphate transport via ABC system (n-C16:0, periplasm) | ATP [cytosol] + H2O [cytosol] + Phosphatidylglycerophosphate (dihexadecanoyl, n-C16:0) [cytosol] -> ADP [cytosol] + H+ [cytosol] + Phosphate [cytosol] + Phosphatidylglycerophosphate (dihexadecanoyl, n-C16:0) [periplasm] | several | - | WP_011713129.1 or WP_011713619.1 or WP_011714039.1 | -
PGP161abcpp: Phosphatidylglycerophosphate transport via ABC system (n-C16:1, periplasm) | ATP [cytosol] + H2O [cytosol] + Phosphatidylglycerophosphate (dihexadec-9-enoyl, n-C16:1) [cytosol] -> ADP [cytosol] + H+ [cytosol] + Phosphate [cytosol] + Phosphatidylglycerophosphate (dihexadec-9-enoyl, n-C16:1) [periplasm] | several | - | WP_011713129.1 or WP_011713619.1 or WP_011714039.1 | -
PGP180abcpp: Phosphatidylglycerophosphate transport via ABC system (n-C18:0, periplasm) | ATP [cytosol] + H2O [cytosol] + Phosphatidylglycerophosphate (dioctadecanoyl, n-C18:0) [cytosol] -> ADP [cytosol] + H+ [cytosol] + Phosphate [cytosol] + Phosphatidylglycerophosphate (dioctadecanoyl, n-C18:0) [periplasm] | several | - | WP_011713129.1 or WP_011713619.1 or WP_011714039.1 | -
PGP181abcpp: Phosphatidylglycerophosphate transport via ABC system (n-C18:1, periplasm) | ATP [cytosol] + H2O [cytosol] + Phosphatidylglycerophosphate (dioctadec-11-enoyl, n-C18:1) [cytosol] -> ADP [cytosol] + H+ [cytosol] + Phosphate [cytosol] + Phosphatidylglycerophosphate (dioctadec-11-enoyl, n-C18:1) [periplasm] | several | - | WP_011713129.1 or WP_011713619.1 or WP_011714039.1 | -
PHEMEabcpp: Protoheme transport via ABC system (periplasm) | ATP [cytosol] + H2O [cytosol] + Protoheme [cytosol] -> ADP [cytosol] + H+ [cytosol] + Phosphate [cytosol] + Protoheme [periplasm] | several | 3.6.3.41 | (WP_011712293.1 and WP_011714765.1 and WP_011714766.1) or (WP_011715039.1 and WP_011715040.1 and WP_011715041.1) | -
PPA_1pp: Inorganic diphosphatase (one proton translocation) (periplasm) | H2O [cytosol] + Diphosphate [cytosol] -> 2 Phosphate [cytosol] + H+ [periplasm] | several | 3.6.1.1 | WP_011713410.1 | -
PPAt2pp: H+/Propionate symporter (periplasm) | H+ [periplasm] + Propionate (n-C3:0) [periplasm] -> H+ [cytosol] + Propionate (n-C3:0) [cytosol] | several | - | WP_011712717.1 | -
PPAt4pp: Na+/Propionate symporter (periplasm) | Sodium [periplasm] + Propionate (n-C3:0) [periplasm] -> Sodium [cytosol] + Propionate (n-C3:0) [cytosol] | several | - | WP_011712717.1 | -
PPPNt2rpp: 3-phenylpropionate transport via proton symport, reversible (periplasm) | H+ [periplasm] + Phenylpropanoate [periplasm] <-> H+ [cytosol] + Phenylpropanoate [cytosol] | several | - | WP_081436327.1 | -
PROGLYabcpp: L-Prolinylglycine (Pro-Gly) transport via ABC system (periplasm) | ATP [cytosol] + H2O [cytosol] + L-Prolinylglycine [periplasm] -> ADP [cytosol] + H+ [cytosol] + Phosphate [cytosol] + L-Prolinylglycine [cytosol] | several | - | - | -
PTRCabcpp: Putrescine transport via ABC system (periplasm) | ATP [cytosol] + H2O [cytosol] + Putrescine [periplasm] -> ADP [cytosol] + H+ [cytosol] + Phosphate [cytosol] + Putrescine [cytosol] | several | 3.6.3.31 | WP_011714667.1 | -
PYRt4pp: Pyruvate transport via sodium symport | Sodium [periplasm] + Pyruvate [periplasm] -> Sodium [cytosol] + Pyruvate [cytosol] | several | - | WP_011712717.1 | -
SALCHS4abcpp: Salmochelin S4 transport via ABC system periplasm | ATP [cytosol] + H2O [cytosol] + Salmochelin-S4 [cytosol] -> ADP [cytosol] + H+ [cytosol] + Phosphate [cytosol] + Salmochelin-S4 [periplasm] | several | - | WP_011713129.1 | -
TARTRDtpp: D Tartrate facilitated transport periplasm | D-tartrate [periplasm] <-> D-tartrate [cytosol] | several | - | - | -
TOLtpp: Toluene transport via diffusion | Toluene [periplasm] <-> Toluene [cytosol] | several | - | - | -
UREAtpp: Urea transport via facilitate diffusion (periplasm) | Urea [periplasm] <-> Urea [cytosol] | several | - | - | -
VALabcpp: L-valine transport via ABC system (periplasm) | ATP [cytosol] + H2O [cytosol] + L-Valine [periplasm] -> ADP [cytosol] + H+ [cytosol] + Phosphate [cytosol] + L-Valine [cytosol] | several | - | WP_011712178.1 and WP_011712179.1 and WP_011712180.1 and WP_011712181.1 and WP_011712182.1 | -
INDOLEt2pp: Indole transport via proton symport, irreversible (periplasm) | H+ [cytosol] + Indole [cytosol] -> H+ [periplasm] + Indole [periplasm] | several | - | WP_011714715.1 or (WP_011714715.1 and WP_041641318.1) or (WP_011713809.1 and WP_011714715.1 and WP_041641318.1) | -
INDOLEt2rpp: Indole transport via proton symport, reversible (periplasm) | H+ [periplasm] + Indole [periplasm] <-> H+ [cytosol] + Indole [cytosol] | several | - | - | -